Organism: Mus musculus (translated from human by orthology)
Evidence: text mining, prediction, high-throughput screens or automatic expansion of pathway diagrams; not curated as such by hand

Text-mined or predicted regulation:
- Wnk1 (Serine/threonine-protein kinase WNK1) acts on [this gene product] [REACH; PMID 24206662]
- Nfyc (Nuclear transcription factor Y subunit gamma) represses transcription of [this gene product] [GEREDB; PMID 20054001]
- Nr3c1 (Glucocorticoid receptor) represses transcription of [this gene product] [GEREDB; PMID 8382376]
- Pgr (Progesterone receptor) induces transcription of [this gene product] [GEREDB; PMID 7649087]
- Stat5a (Signal transducer and activator of transcription 5A) represses transcription of [this gene product] [GEREDB; PMID 10418993]
- Transcription factors without a cited paper, each regulates transcription of [this gene product]: Atf1, Creb1, Esr1, Etv4 [RegNetwork, TRED, DoRothEA confidence D]; Cdx2, Foxa2, Hnf1b, Hoxb13, Mafb, Nr5a2, Onecut1, Pcgf2, Pdx1, Pou4f2, Six2, Terf2 [ReMap, DoRothEA confidence D]; Cebpa, Ctcf, Egr1, Ets1, Fos, Hnf4a, Mitf, Prdm14, Sox2, Spi1, Stat1, Tfap2c [PAZAR, DoRothEA confidence D]; Foxa1, Gata2 [PAZAR, ReMap, DoRothEA confidence B]; Tcf4 [ARACNe-GTEx, ReMap, DoRothEA confidence C]

Target: Nr3c2
Identifier: A3KN90